Organism: Coffea canephora
Source: MapMan bin assignment (PLAZA 5.0)

Genes assigned to this bin (3):
- Cc01_g10500
- Cc06_g10140
- Cc09_g01570

MapMan bin: Cellular respiration > glycolysis > methylglyoxal degradation > lactoyl-glutathione lyase (GLX1)
Identifier: 2.1.2.1
Parent bin: Cellular respiration > glycolysis > methylglyoxal degradation
